GMP biosynthesis in Nonlabens ponticola

Class: Purine metabolism. Proteins placed by automatic annotation (unreviewed entries).

Sub-pathway: GMP from XMP (L-Gln route)
Step 1 of 1: GMP synthase (glutamine-hydrolyzing) (EC 6.3.5.2). Genes: guaA (EJ995_11000, A0A3S9N000)
  XMP + L-glutamine + ATP + H2O = GMP + L-glutamate + AMP + diphosphate + 2 H(+) [RHEA:11680]
